Lipid metabolism > lipid degradation > fatty acid degradation > auxiliary degradation activities > dienoyl-CoA isomerase
Erigeron canadensis, MapMan bin assignment (PLAZA 5.0)

Identifier: 5.7.3.5.2
Parent bin: Lipid metabolism > lipid degradation > fatty acid degradation > auxiliary degradation activities

Genes assigned to this bin (1):
- ECA234G0820
